Phenylalanine metabolism in Ochrobactrum anthropi FRAF13
Subsystem of AGORA2 Ochrobactrum anthropi FRAF13, a genome-scale metabolic model of Ochrobactrum anthropi FRAF13, version 2.01. It holds 11 reactions and 12 genes.
Reactions are grouped by the subsystem they have in other AGORA2 strains.

1. 3-deoxy-D-arabino-heptulosonate 7-phosphate synthetase (DDPA), EC 4.1.2.15
   D-Erythrose 4-phosphate + H2O + Phosphoenolpyruvate → 2-Dehydro-3-deoxy-D-arabino-heptonate 7-phosphate + phosphate  (cytoplasm)
   Genes: unknown gene and Ochrobactrum_anthropi_FRAF13__.RAST.CDS.2196 and unknown gene

2. 3-dehydroquinate synthase (DHQS), EC 4.2.3.4
   2-Dehydro-3-deoxy-D-arabino-heptonate 7-phosphate → 3-Dehydroquinate + phosphate  (cytoplasm)
   Genes: Ochrobactrum_anthropi_FRAF13__.RAST.CDS.147

3. 3-dehydroquinate dehydratase, irreversible (DHQTi), EC 4.2.1.10
   3-Dehydroquinate → 3-Dehydroshikimate + H2O  (cytoplasm)
   Genes: Ochrobactrum_anthropi_FRAF13__.RAST.CDS.2391

4. shikimate dehydrogenase (SHK3Dr), EC 1.1.1.25
   3-Dehydroshikimate + H+ + NADPH ⇌ NADP+ + Shikimate  (cytoplasm)
   Genes: Ochrobactrum_anthropi_FRAF13__.RAST.CDS.191 or Ochrobactrum_anthropi_FRAF13__.RAST.CDS.3609

5. shikimate kinase (SHKK), EC 2.7.1.71
   ATP + Shikimate → ADP + H+ + Shikimate 5-phosphate  (cytoplasm)
   Genes: Ochrobactrum_anthropi_FRAF13__.RAST.CDS.148

6. 3-phosphoshikimate 1-carboxyvinyltransferase (PSCVT), EC 2.5.1.19
   Phosphoenolpyruvate + Shikimate 5-phosphate ⇌ 5-O-(1-Carboxyvinyl)-3-phosphoshikimate + phosphate  (cytoplasm)
   Genes: Ochrobactrum_anthropi_FRAF13__.RAST.CDS.364

7. chorismate synthase (CHORS), EC 4.2.3.5
   5-O-(1-Carboxyvinyl)-3-phosphoshikimate → chorismate + phosphate  (cytoplasm)
   Genes: Ochrobactrum_anthropi_FRAF13__.RAST.CDS.840

8. L-arogenate:2-oxoglutarate aminotransferase (LARGNAT), EC 2.6.1.57
   L-Arogenate + Oxaloacetate ⇌ L-aspartate + Prephenate  (cytoplasm)
   Genes: Ochrobactrum_anthropi_FRAF13__.RAST.CDS.57 or Ochrobactrum_anthropi_FRAF13__.RAST.CDS.3292

9. prephenate dehydratase (PPNDH), EC 4.2.1.51
   H+ + Prephenate → CO2 + H2O + keto-phenylpyruvate  (cytoplasm)
   Genes: Ochrobactrum_anthropi_FRAF13__.RAST.CDS.352

10. Phenylalanine Transaminase (PHETA1), EC 2.6.1.1, 2.6.1.42, 2.6.1.5, 2.6.1.57, 2.6.1.58, 2.6.1.9
   2-Oxoglutarate + L-phenylalanine ⇌ L-glutamate + keto-phenylpyruvate  (cytoplasm)
   Genes: (Ochrobactrum_anthropi_FRAF13__.RAST.CDS.3292 or Ochrobactrum_anthropi_FRAF13__.RAST.CDS.57) and (Ochrobactrum_anthropi_FRAF13__.RAST.CDS.57 or Ochrobactrum_anthropi_FRAF13__.RAST.CDS.3292)

11. Phenylpyruvate:Oxygen Oxidoreductase (Hydroxylating, Decarboxylating) (PPOR), EC 1.13.11.27
   O2 + keto-phenylpyruvate → 2-Hydroxyphenylacetate + CO2  (cytoplasm)
   Genes: Ochrobactrum_anthropi_FRAF13__.RAST.CDS.3607